# Xanthomonas citri pv. citri GD82

Carbohydrate-active enzymes of this genome, by CAZy family (locus or protein name [GenBank protein]).
Taxonomy ID: 611301
Lineage: cellular organisms; Bacteria; Pseudomonadati; Pseudomonadota; Gammaproteobacteria; Lysobacterales; Lysobacteraceae; Xanthomonas; Xanthomonas citri group; Xanthomonas citri
Glycoside Hydrolases (GH) in 109 proteins; GlycosylTransferases (GT) in 53 proteins; Polysaccharide Lyases (PL) in 5 proteins; Carbohydrate Esterases (CE) in 7 proteins; Carbohydrate-Binding Modules (CBM) in 17 proteins

GH1 (1): KJA71_19345 [QXF01457.1]
GH2 (4): KJA71_06635 [QXF03154.1]; KJA71_16080 [QXF00890.1]; KJA71_21740 [QXF01878.1]; KJA71_17245 [QXF01088.1]
GH3 (6): KJA71_07345 [QXF03285.1]; KJA71_16085 [QXF00891.1]; KJA71_06765 (NagZ) [QXF03179.1]; KJA71_21650 [QXF01863.1]; KJA71_09505 [QXF03660.1]; KJA71_19965 [QXF01566.1]
GH4 (1): KJA71_16110 [QXF00895.1]
GH5 (5): KJA71_01790 [QXF02302.1]; KJA71_00140 [QXF02006.1]; KJA71_09525 [QXF03664.1]; KJA71_00150 [QXF02007.1]; KJA71_00160 [QXF02008.1]
GH5+CBM2 (1): KJA71_03145 [QXF02540.1]
GH8 (1): KJA71_18230 (BcsZ) [QXF01260.1]
GH9 (1): KJA71_13320 [QXF00408.1]
GH10 (3): KJA71_21750 [QXF01880.1]; KJA71_21760 [QXF01882.1]; KJA71_21735 [QXF01877.1]
GH13 (7): KJA71_18125 [QXF01242.1]; KJA71_00810 (TreS) [QXF02119.1]; KJA71_02215 (TreY) [QXF02375.1]; KJA71_13740 [QXF00478.1]; KJA71_00805 [QXF02118.1]; KJA71_13710 [QXF04190.1]; KJA71_04055 [QXF02708.1]
GH15 (3): KJA71_20885 [QXF01730.1]; KJA71_05965 [QXF03037.1]; KJA71_16745 [QXF01006.1]
GH16 (1): KJA71_06515 [QXF03133.1]
GH18 (1): KJA71_16070 [QXF00888.1]
GH19 (3): KJA71_13765 [QXF00481.1]; KJA71_02400 [QXF02409.1]; KJA71_13975 [QXF00513.1]
GH20 (1): KJA71_16075 [QXF00889.1]
GH23 (2): KJA71_12990 [QXF00347.1]; KJA71_18450 [QXF01301.1]
GH23+CBM50 (2): KJA71_14365 [QXF00583.1]; KJA71_05505 [QXF02956.1]
GH24 (1): KJA71_05395 [QXF02942.1]
GH28 (2): KJA71_03375 [QXF02585.1]; KJA71_12560 [QXF00274.1]
GH29 (1): KJA71_16065 [QXF00887.1]
GH29+CBMnc+CBMnc (1): KJA71_06625 [QXF04085.1]
GH30 (1): KJA71_05960 [QXF04074.1]
GH31 (1): KJA71_09405 [QXF03642.1]
GH33 (1): KJA71_16145 [QXF00901.1]
GH35 (4): KJA71_16095 [QXF00893.1]; KJA71_13415 [QXF04185.1]; KJA71_09400 [QXF03641.1]; KJA71_16125 [QXF00898.1]
GH37 (1): KJA71_03100 (TreA) [QXF02534.1]
GH39 (1): KJA71_20755 [QXF01708.1]
GH43 (2): KJA71_21780 [QXF01886.1]; KJA71_13380 [QXF00419.1]
GH43+CBM91 (4): KJA71_06465 [QXF04082.1]; KJA71_00860 [QXF02129.1]; KJA71_21645 [QXF04312.1]; KJA71_21405 [QXF01824.1]
GH51 (1): KJA71_06525 [QXF03135.1]
GH53 (2): KJA71_02950 [QXF02509.1]; KJA71_06640 [QXF03155.1]
GH67 (1): KJA71_21630 [QXF04311.1]
GH73 (2): KJA71_23440 [QXF04435.1]; KJA71_10465 (FlgJ) [QXF03829.1]
GH74 (1): KJA71_09390 [QXF03639.1]
GH77 (1): KJA71_02210 [QXF02374.1]
GH84 (1): KJA71_20250 [QXF01615.1]
GH89 (1): KJA71_03610 [QXF02628.1]
GH92 (4): KJA71_16120 [QXF00897.1]; KJA71_22275 [QXF01963.1]; KJA71_05975 [QXF03039.1]; KJA71_18020 [QXF01223.1]
GH94 (1): KJA71_21470 [QXF01834.1]
GH95 (1): KJA71_09410 [QXF03643.1]
GH97 (2): KJA71_13725 [QXF00476.1]; KJA71_17250 [QXF01089.1]
GH98+CBM35 (1): KJA71_04160 [QXF02726.1]
GH103 (4): KJA71_21975 [QXF01916.1]; KJA71_16815 [QXF01014.1]; KJA71_24020 [QXF04672.1]; KJA71_03380 (MltB) [QXF02586.1]
GH108 (1): KJA71_08190 [QXF03430.1]
GH113 (1): KJA71_18260 [QXF01265.1]
GH115 (1): KJA71_21465 [QXF01833.1]
GH121 (1): KJA71_13385 [QXF00420.1]
GH125 (1): KJA71_16115 [QXF00896.1]
GH144 (1): KJA71_12250 [QXF00219.1]
GH146 (1): KJA71_13365 [QXF00417.1]
GH158 (1): KJA71_04035 [QXF02704.1]
GH186 (1): KJA71_21915 [QXF01910.1]
GHnc (8): KJA71_18810 [QXF01361.1]; KJA71_23875 [QXF04635.1]; KJA71_24150 [QXF04697.1]; KJA71_13805 [QXF04193.1]; KJA71_11950 [QXF04167.1]; KJA71_02155 [QXF02364.1]; KJA71_05730 (MltG) [QXF02995.1]; KJA71_03385 [QXF02587.1]
GT1 (2): KJA71_20215 [QXF01609.1]; KJA71_13555 [QXF00447.1]
GT2 (14): KJA71_19600 [QXF01497.1]; KJA71_08660 [QXF03511.1]; KJA71_09605 (PgaC) [QXF03678.1]; KJA71_05670 [QXF02984.1]; KJA71_13565 [QXF00449.1]; KJA71_18280 [QXF01268.1]; KJA71_15935 [QXF00863.1]; KJA71_11195 [QXF03955.1]; KJA71_03165 (MdoH) [QXF02544.1]; KJA71_20155 [QXF01598.1]; KJA71_20915 [QXF01736.1]; KJA71_18240 (BcsA) [QXF01261.1]; KJA71_18270 [QXF01266.1]; KJA71_19200 [QXF01433.1]
GT2+GT2 (2): KJA71_18640 [QXF04272.1]; KJA71_10355 [QXF04144.1]
GT2+GTnc (1): KJA71_16240 [QXF00918.1]
GT4 (10): KJA71_00220 [QXF02019.1]; KJA71_18010 [QXF01221.1]; KJA71_18635 [QXF04273.1]; KJA71_08695 [QXF03518.1]; KJA71_05270 [QXF02923.1]; KJA71_19335 [QXF01456.1]; KJA71_08690 [QXF03517.1]; KJA71_13620 (GumH) [QXF00460.1]; KJA71_00250 [QXF02024.1]; KJA71_00225 [QXF04002.1]
GT5 (1): KJA71_02195 (GlgA) [QXF02371.1]
GT9 (1): KJA71_05545 [QXF02963.1]
GT19 (1): KJA71_07145 (LpxB) [QXF03249.1]
GT20 (1): KJA71_16750 (OtsA) [QXF01007.1]
GT25 (1): KJA71_01130 [QXF02178.1]
GT26 (2): KJA71_13595 [QXF00455.1]; KJA71_00245 [QXF02023.1]
GT28 (1): KJA71_03970 (MurG) [QXF02691.1]
GT30 (1): KJA71_17995 (WaaA) [QXF01218.1]
GT32 (1): KJA71_13295 [QXF00403.1]
GT41 (1): KJA71_04790 [QXF02840.1]
GT51 (4): KJA71_15940 (MtgA) [QXF00864.1]; KJA71_05820 (PbpC) [QXF03012.1]; KJA71_16235 (MrcB) [QXF00917.1]; KJA71_17605 [QXF01148.1]
GT70 (1): KJA71_13605 [QXF00457.1]
GT94 (1): KJA71_13615 [QXF00459.1]
GT119 (2): KJA71_03965 (FtsW) [QXF02690.1]; KJA71_03370 (RodA) [QXF02584.1]
GT121 (2): KJA71_19605 [QXF01498.1]; KJA71_18005 [QXF01220.1]
GTnc (2): KJA71_03725 [QXF02648.1]; KJA71_18305 [QXF01273.1]
PL1 (3): KJA71_18455 [QXF01302.1]; KJA71_15620 [QXF00806.1]; KJA71_12550 (fragment) [QXF04175.1]
PL3 (1): KJA71_15295 [QXF00747.1]
PL4 (1): KJA71_18190 [QXF01253.1]
CE4 (1): KJA71_01550 (PuuE) [QXF02256.1]
CE4+GH153 (1): KJA71_09610 (PgaB) [QXF03679.1]
CE9 (1): KJA71_03640 (NagA) [QXF02633.1]
CE11 (1): KJA71_04000 (LpxC) [QXF02697.1]
CE12 (1): KJA71_00885 [QXF02134.1]
CE20 (2): KJA71_09395 [QXF03640.1]; KJA71_21635 [QXF01861.1]
CBM48+GH13 (5): KJA71_02225 (GlgX) [QXF02377.1]; KJA71_16955 (GlgX) [QXF01040.1]; KJA71_00815 (GlgB) [QXF02120.1]; KJA71_02200 [QXF02372.1]; KJA71_02205 (TreZ) [QXF02373.1]
CBM50 (3): KJA71_19845 [QXF01543.1]; KJA71_08835 [QXF03545.1]; KJA71_19630 [QXF01503.1]